# Autophagy - animal - Anas platyrhynchos (mallard)
KEGG pathway apla04140
Organism: Anas platyrhynchos (mallard) (Eukaryotes > Animals > Birds > Anseriformes)
The steps and any description are KEGG's general ones. This genome's genes are matched to them by orthology.
Class: Cellular Processes > Transport and catabolism

Autophagy (or macroautophagy) is a cellular catabolic pathway involving in protein degradation, organelle turnover, and non-selective breakdown of cytoplasmic components, which is evolutionarily conserved among eukaryotes and exquisitely regulated. This progress initiates with production of the autophagosome, a double-membrane intracellular structure of reticular origin that engulfs cytoplasmic contents and ultimately fuses with lysosomes for cargo degradation. Autophagy is regulated in response to extra- or intracellular stress and signals such as starvation, growth factor deprivation and ER stress. Constitutive level of autophagy plays an important role in cellular homeostasis and maintains quality control of essential cellular components.

## Interactions and regulation (reference wiring, genes placed by orthology)
* The complex of IGF1R + INS activates IRS1/IRS4/IRS2.
* The complex of IGF1R + INS indirectly activates HRAS group (HRAS, KRAS, NRAS, MRAS, RRAS2).
* IRS1/IRS4/IRS2 activates PIK3CA group (PIK3CA, PIK3CB, PIK3CD, PIK3R3, PIK3R1, PIK3R2).
* PIK3CA group activates Phosphatidylinositol-3,4,5-trisphosphate by phosphorylation.
* Phosphatidylinositol-3,4,5-trisphosphate activates PDPK1.
* PDPK1 activates AKT1/AKT3 by phosphorylation.
* AKT1/AKT3 inhibits the complex of TSC2 + TSC1 by phosphorylation.
* The complex of TSC2 + TSC1 inhibits RHEB.
* RHEB activates the complex of RPTOR + DEPTOR/101802012 [DEPTOR] + MTOR + MLST8.
* The complex of RPTOR + DEPTOR/101802012 [DEPTOR] + MTOR + MLST8 activates IGBP1 and RPS6KB1/RPS6KB2.
* The complex of RPTOR + DEPTOR/101802012 [DEPTOR] + MTOR + MLST8 inhibits ULK1/ULK2 and ATG13 by phosphorylation.
* RPS6KB1/RPS6KB2 indirectly inhibits IRS1/IRS4/IRS2.
* IGBP1 activates PPP2CB/PPP2CA.
* PPP2CB/PPP2CA inhibits ULK1/ULK2 by dephosphorylation.
* ULK1/ULK2 activates ATG2B, RB1CC1, ATG13, BECN1, AMBRA1 and SMCR8 by phosphorylation.
* ULK1/ULK2 activates ATG14.
* ULK1/ULK2 binds ATG101.
* ATG13 activates ATG9A/ATG9B, ATG14 and VMP1.
* ATG13 binds RB1CC1 and ATG101.
* RB1CC1 activates ATG16L1.
* VMP1 activates BECN1.
* BECN1 activates NRBF2 and PIK3C3.
* NRBF2 activates PIK3C3.
* PIK3C3 activates 1-Phosphatidyl-D-myo-inositol by phosphorylation.
* ATG14 activates NRBF2.
* ATG14 binds BECN1.
* ATG2B binds WIPI2/WIPI1/WDR45B.
* WIPI2/WIPI1/WDR45B activates ATG16L1.
* AMBRA1 activates BECN1 by phosphorylation.
* AMBRA1 activates TRAF6.
* TRAF6 activates ULK1/ULK2 by ubiquitination.
* HRAS group indirectly activates PDPK1.
* HRAS group activates RAF1.
* RAF1 activates MAP2K1/MAP2K2 by phosphorylation.
* MAP2K1/MAP2K2 activates MAPK1 by phosphorylation.
* MAPK1 activates the complex of TSC2 + TSC1 by phosphorylation.
* PTEN inhibits Phosphatidylinositol-3,4,5-trisphosphate by dephosphorylation.
* DEPTOR/101802012 [DEPTOR] inhibits MTOR.
* The complex of TBK1 + TANK activates SMCR8 by phosphorylation.
* The complex of C9orf72 + WDR41 + SMCR8 activates RAB8A/RAB39B/113839793 [RAB39B].
* RAB8A/RAB39B/113839793 [RAB39B] binds GDP.
* RAB8A/RAB39B/113839793 [RAB39B] binds GTP.
* RAB8A/RAB39B/113839793 [RAB39B] activates SQSTM1.
* RAB1A activates C9orf72.
* C9orf72 binds ULK1/ULK2, ATG13 and RB1CC1.
* HIF1A indirectly activates DDIT4 and BNIP3.
* BNIP3 inhibits RHEB and the complex of BCL2 + BCL2L1.
* The complex of BCL2 + BCL2L1 inhibits BECN1.
* DDIT4 activates the complex of TSC2 + TSC1.
* PRKCD activates MAPK8/MAPK9/MAPK10.
* MAPK8/MAPK9/MAPK10 inhibits the complex of BCL2 + BCL2L1 by phosphorylation.
* The complex of 101792295 [RRAGA_B]/119717908 [RRAGA_B] + RRAGC/RRAGD activates the complex of RPTOR + DEPTOR/101802012 [DEPTOR] + MTOR + MLST8.
* MLST8 binds MTOR.
* STK11 activates PRKAA2/PRKAA1 by phosphorylation.
* PRKAA2/PRKAA1 activates the complex of TSC2 + TSC1 by phosphorylation.
* PRKAA2/PRKAA1 inhibits RPTOR by phosphorylation.
* RPTOR binds MTOR.
* CAMKK2 activates PRKAA2/PRKAA1 by phosphorylation.
* MAP3K7 activates PRKAA2/PRKAA1 by phosphorylation.
* PRKACB inhibits PRKAA2/PRKAA1, ULK1/ULK2, ATG13 and GABARAPL1 group (GABARAPL1, GABARAPL2, MAP1LC3C, MAP1LC3B, MAP1LC3A, 113839860 [MAP1LC]) by phosphorylation.
* ITPR1 inhibits BECN1.
* TP53INP2 activates VMP1 and GABARAPL1 group.
* STX17 activates ATG14.
* SUPT20H activates ATG9A/ATG9B.
* SH3GLB1 activates UVRAG and ATG9A/ATG9B.
* UVRAG indirectly inhibits ATG14.
* UVRAG activates RUBCN and BECN1.
* RUBCN indirectly inhibits PIK3C3.
* ERN2/ERN1 indirectly activates MAPK8/MAPK9/MAPK10.
* EIF2AK3 phosphorylates EIF2S1.
* EIF2AK4 phosphorylates EIF2S1.
* DAPK3/DAPK2/DAPK1 activates BECN1 by phosphorylation.
* HMGB1 activates BECN1.
* PIK3R4 activates PIK3C3.
* MTMR3/MTMR4 inhibits 1-Phosphatidyl-1D-myo-inositol 3-phosphate by dephosphorylation.
* 1-Phosphatidyl-1D-myo-inositol 3-phosphate activates WIPI2/WIPI1/WDR45B and ZFYVE1.
* MTMR14 inhibits 1-Phosphatidyl-1D-myo-inositol 3-phosphate by dephosphorylation.
* ATG7 activates ATG12 and GABARAPL1 group.
* ATG12 binds ATG5.
* ATG10 activates ATG12.
* ATG16L1 binds the complex of ATG5 + ATG12.
* RAB33B activates ATG16L1.
* The complex of ATG12 + ATG5 + ATG16L1 activates ATG3.
* The complex of ATG12 + ATG5 + ATG16L1 indirectly activates GABARAPL1 group.
* ATG3 activates GABARAPL1 group.
* PRKCQ indirectly activates GABARAPL1 group.
* ATG4B group (ATG4B, ATG4C, ATG4A, 101791479 [ATG4], 113841014 [ATG4], 113841191 [ATG4], 113841799 [ATG4], 119715366 [ATG4]) activates GABARAPL1 group.
* CFLAR inhibits ATG3.
* Phosphatidylethanolamine binds GABARAPL1 group.
* GABARAPL1 group binds SQSTM1 group (SQSTM1, NBR1, OPTN, CALCOCO2, TAX1BP1, WDFY3).
* SQSTM1 group binds UBA52 group (UBA52, RPS27A, UBB, UBC).
* STX17 binds SNAP29.
* SNAP29 binds STX7.
* GABARAPL1 group binds EPG5, PLEKHM1, VPS11 group (VPS11, VPS18, VPS33A, VPS39, VPS41), BIRC6 and GORASP2/GORASP1.
* EPG5 binds RAB7A/RAB7B.
* GORASP2/GORASP1 binds LAMP1/LAMP2.
* VPS11 group binds RAB7A/RAB7B.
* PLEKHM1 binds RAB7A/RAB7B.

## Genes
* ATG3 (101789552): ubiquitin-like-conjugating enzyme ATG3 [K08343]
* ATG10 (101790123): ubiquitin-like-conjugating enzyme ATG10 isoform X1 [K17888]
* ATG2B (101790152): autophagy-related protein 2 homolog B isoform X1 [K17906]
* WIPI2 (101790231): WD repeat domain phosphoinositide-interacting protein 2 isoform X1 [K17908]
* ATG9A (101790289): autophagy-related protein 9A isoform X1 [K17907]
* ATG4B (101790374): LOW QUALITY PROTEIN: cysteine protease ATG4B [K08342; EC 3.4.22.-]
* ATG14 (101790376): beclin 1-associated autophagy-related key regulator [K17889]
* NBR1 (101790549): next to BRCA1 gene 1 protein isoform X1 [K17987]
* DDIT4 (101790553): DNA damage-inducible transcript 4 protein [K08270]
* RRAGC (101790925): ras-related GTP-binding protein C [K16186]
* SQSTM1 (101790932): LOW QUALITY PROTEIN: sequestosome-1 [K14381]
* PIK3R4 (101790933): phosphoinositide 3-kinase regulatory subunit 4 [K08333; EC 2.7.11.1]
* RAB1A (101790987): ras-related protein Rab-1A isoform X1 [K07874]
* MAP2K1 (101791037): LOW QUALITY PROTEIN: dual specificity mitogen-activated protein kinase kinase 1 [K04368; EC 2.7.12.2]
* CAMKK2 (101791374): calcium/calmodulin-dependent protein kinase kinase 2 isoform X1 [K07359; EC 2.7.11.17]
* GABARAPL1 (101791448): gamma-aminobutyric acid receptor-associated protein-like 1 [K08341]
* 101791479: cysteine protease ATG4A isoform X1 [K08342; EC 3.4.22.-]
* SMCR8 (101791532): guanine nucleotide exchange protein SMCR8 [K23611]
* ITPR1 (101791594): inositol 1,4,5-trisphosphate receptor type 1 isoform X6 [K04958]
* RAB8A (101791620): ras-related protein Rab-8A [K07901]
* OPTN (101791650): optineurin [K19946]
* PRKACB (101791856): cAMP-dependent protein kinase catalytic subunit beta isoform X3 [K04345; EC 2.7.11.11]
* BIRC6 (101791861): baculoviral IAP repeat-containing protein 6 isoform X1 [K10586; EC 2.3.2.23]
* PIK3C3 (101791899): phosphatidylinositol 3-kinase catalytic subunit type 3 isoform X1 [K00914; EC 2.7.1.137]
* 101792295: ras-related GTP-binding protein A [K16185]
* VPS33A (101792340): vacuolar protein sorting-associated protein 33A [K20182]
* CTSD (101792449): cathepsin D [K01379; EC 3.4.23.5]
* DAPK3 (101792822): death-associated protein kinase 3 [K08803; EC 2.7.11.1]
* BECN1 (101792844): beclin-1 [K08334]
* RPS6KB1 (101792883): ribosomal protein S6 kinase beta-1 isoform X1 [K04688; EC 2.7.11.1]
* PLEKHM1 (101792908): LOW QUALITY PROTEIN: pleckstrin homology domain-containing family M member 1 [K23282]
* EIF2AK4 (101793133): eIF-2-alpha kinase GCN2 isoform X1 [K16196; EC 2.7.11.1]
* MTMR3 (101793168): myotubularin-related protein 3 isoform X1 [K18082; EC 3.1.3.48, 3.1.3.64, 3.1.3.95]
* HIF1A (101793247): hypoxia-inducible factor 1-alpha isoform X3 [K08268]
* MAP1LC3C (101793352): microtubule-associated proteins 1A/1B light chain 3C [K10435]
* KRAS (101793538): GTPase KRas isoform X1 [K07827]
* MAPK8 (101793594): mitogen-activated protein kinase 8 isoform X1 [K04440; EC 2.7.11.24]
* WDFY3 (101793634): WD repeat and FYVE domain-containing protein 3 isoform X1 [K22262]
* HRAS (101793649): GTPase HRas [K02833]
* GORASP2 (101793657): Golgi reassembly-stacking protein 2 [K26797]
* ATG101 (101793681): autophagy-related protein 101 [K19730]
* ATG7 (101793699): ubiquitin-like modifier-activating enzyme ATG7 isoform X1 [K08337]
* ATG13 (101793818): autophagy-related protein 13 isoform X1 [K08331]
* ULK2 (101793905): LOW QUALITY PROTEIN: serine/threonine-protein kinase ULK2 [K08269; EC 2.7.11.1]
* VMP1 (101793995): vacuole membrane protein 1 isoform X1 [K21248]
* CTSB (101794268): cathepsin B [K01363; EC 3.4.22.1]
* AMBRA1 (101794362): activating molecule in BECN1-regulated autophagy protein 1 isoform X1 [K17985]
* INS (101794427): insulin [K04526]
* VPS39 (101794556): vam6/Vps39-like protein isoform X1 [K20183]
* WDR41 (101794708): WD repeat-containing protein 41 isoform X1 [K23610]
* LAMP1 (101795078): lysosome-associated membrane glycoprotein 1 [K06528]
* LAMP2 (101795466): lysosome-associated membrane glycoprotein 2 isoform X1 [K06528]
* ATG12 (101795525): ubiquitin-like protein ATG12 [K08336]
* RAF1 (101795633): RAF proto-oncogene serine/threonine-protein kinase isoform X1 [K04366; EC 2.7.11.1]
* ATG4C (101795663): cysteine protease ATG4C [K08342; EC 3.4.22.-]
* STK11 (101795686): serine/threonine-protein kinase STK11 [K07298; EC 2.7.11.1]
* PIK3R3 (101795759): LOW QUALITY PROTEIN: phosphatidylinositol 3-kinase regulatory subunit gamma [K02649]
* SH3GLB1 (101795996): endophilin-B1 isoform X1 [K11248]
* PIK3CA (101796183): phosphatidylinositol 4,5-bisphosphate 3-kinase catalytic subunit alpha isoform [K00922; EC 2.7.1.153]
* EPG5 (101796242): ectopic P granules protein 5 homolog isoform X2 [K23883]
* STX17 (101796262): syntaxin-17 [K08491]
* PRKCD (101796703): protein kinase C delta type isoform X1 [K06068; EC 2.7.11.13]
* RRAS2 (101796887): ras-related protein R-Ras2 [K07830]
* IRS1 (101796950): LOW QUALITY PROTEIN: insulin receptor substrate 1 [K16172]
* VPS41 (101796985): vacuolar protein sorting-associated protein 41 homolog isoform X1 [K20184]
* CALCOCO2 (101797184): calcium-binding and coiled-coil domain-containing protein 2 [K21348]
* ULK1 (101797231): serine/threonine-protein kinase ULK1 isoform X1 [K21357; EC 2.7.11.1]
* HMGB1 (101797353): high mobility group protein B1 [K10802]
* UBB (101797590): polyubiquitin-C [K08770]
* C9orf72 (101797747): guanine nucleotide exchange C9orf72 homolog isoform X1 [K23609]
* MLST8 (101797928): target of rapamycin complex subunit LST8 isoform X1 [K08266]
* PDPK1 (101798010): 3-phosphoinositide-dependent protein kinase 1 isoform X1 [K06276; EC 2.7.11.1]
* TANK (101798094): TRAF family member-associated NF-kappa-B activator [K12650]
* PTEN (101798136): phosphatidylinositol 3,4,5-trisphosphate 3-phosphatase and dual-specificity protein phosphatase PTEN [K01110; EC 3.1.3.16, 3.1.3.48, 3.1.3.67]
* BNIP3 (101798341): BCL2/adenovirus E1B 19 kDa protein-interacting protein 3 [K15464]
* RAB7B (101798359): ras-related protein Rab-7b [K07898]
* ATG16L1 (101798409): autophagy-related protein 16-1 isoform X3 [K17890]
* SNAP29 (101798453): synaptosomal-associated protein 29 [K08509]
* ATG5 (101798467): autophagy protein 5 isoform X2 [K08339]
* TSC1 (101798545): hamartin isoform X1 [K07206]
* MAP1LC3B (101798675): microtubule-associated proteins 1A/1B light chain 3B [K10435]
* UVRAG (101798878): UV radiation resistance-associated gene protein isoform X3 [K21249]
* MAP1LC3A (101798980): microtubule-associated proteins 1A/1B light chain 3A isoform X1 [K10435]
* MAPK9 (101799011): mitogen-activated protein kinase 9 isoform X5 [K04440; EC 2.7.11.24]
* STX7 (101799031): syntaxin-7 [K08488]
* UBC (101799068): polyubiquitin [K08770]
* RUBCN (101799342): LOW QUALITY PROTEIN: run domain Beclin-1-interacting and cysteine-rich domain-containing protein [K19330]
* PRKAA2 (101799561): 5'-AMP-activated protein kinase catalytic subunit alpha-2 isoform X1 [K07198; EC 2.7.11.31]
* PIK3R1 (101799717): phosphatidylinositol 3-kinase regulatory subunit alpha isoform X2 [K02649]
* SUPT20H (101799789): transcription factor SPT20 homolog isoform X2 [K21245]
* GORASP1 (101799792): Golgi reassembly-stacking protein 1 [K26797]
* RB1CC1 (101799842): RB1-inducible coiled-coil protein 1 isoform X1 [K17589]
* PPP2CB (101799879): serine/threonine-protein phosphatase 2A catalytic subunit beta isoform [K04382; EC 3.1.3.16]
* CFLAR (101799915): CASP8 and FADD-like apoptosis regulator isoform X1 [K04724]
* RAB33B (101800059): ras-related protein Rab-33B isoform X1 [K07920]
* TBK1 (101800085): serine/threonine-protein kinase TBK1 [K05410; EC 2.7.11.10]
* RRAGD (101800218): ras-related GTP-binding protein D [K16186]
* EIF2AK3 (101800258): eukaryotic translation initiation factor 2-alpha kinase 3 [K08860; EC 2.7.11.1]
* ERN2 (101800310): serine/threonine-protein kinase/endoribonuclease IRE2 [K08852; EC 2.7.11.1, 3.1.26.-]
* MAPK1 (101800319): mitogen-activated protein kinase 1 [K04371; EC 2.7.11.24]
* RAB7A (101800453): ras-related protein Rab-7a [K07897; EC 3.6.5.2]
* DEPTOR (101800454): LOW QUALITY PROTEIN: DEP domain-containing mTOR-interacting protein [K20402]
* AKT1 (101800458): RAC-alpha serine/threonine-protein kinase [K04456; EC 2.7.11.1]
* MTMR14 (101800837): myotubularin-related protein 14 isoform X1 [K18086; EC 3.1.3.64, 3.1.3.95]
* PIK3CB (101800900): phosphatidylinositol 4,5-bisphosphate 3-kinase catalytic subunit beta isoform [K00922; EC 2.7.1.153]
* MAP3K7 (101800996): LOW QUALITY PROTEIN: mitogen-activated protein kinase kinase kinase 7 [K04427; EC 2.7.11.25]
* ERN1 (101801189): serine/threonine-protein kinase/endoribonuclease IRE1 isoform X2 [K08852; EC 2.7.11.1, 3.1.26.-]
* RAB39B (101801337): ras-related protein Rab-39B isoform X1 [K07925]
* PRKAA1 (101801595): 5'-AMP-activated protein kinase catalytic subunit alpha-1 [K07198; EC 2.7.11.31]
* IRS4 (101801905): insulin receptor substrate 2-B [K07187]
* WDR45B (101801911): WD repeat domain phosphoinositide-interacting protein 3 isoform X1 [K22991]
* 101802012: DEP domain-containing mTOR-interacting protein isoform X1 [K20402]
* IGF1R (101802018): insulin-like growth factor 1 receptor isoform X1 [K05087; EC 2.7.10.1]
* MTMR4 (101802164): myotubularin-related protein 4 isoform X2 [K18082; EC 3.1.3.48, 3.1.3.64, 3.1.3.95]
* RPS27A (101802173): ubiquitin-40S ribosomal protein S27a [K02977]
* TAX1BP1 (101802184): tax1-binding protein 1 isoform X1 [K21347]
* MRAS (101802364): ras-related protein M-Ras [K07831]
* TRAF6 (101802411): TNF receptor-associated factor 6 [K03175; EC 2.3.2.27]
* MTOR (101802486): serine/threonine-protein kinase mTOR [K07203; EC 2.7.11.1]
* DAPK2 (101802579): death-associated protein kinase 2 isoform X1 [K08803; EC 2.7.11.1]
* PIK3CD (101802796): phosphatidylinositol 4,5-bisphosphate 3-kinase catalytic subunit delta isoform isoform X1 [K00922; EC 2.7.1.153]
* CTSL (101803168): procathepsin L isoform X1 [K01365; EC 3.4.22.15]
* PPP2CA (101803206): serine/threonine-protein phosphatase 2A catalytic subunit alpha isoform [K04382; EC 3.1.3.16]
* EIF2S1 (101803281): eukaryotic translation initiation factor 2 subunit 1 [K03237]
* PIK3R2 (101803461): phosphatidylinositol 3-kinase regulatory subunit beta [K02649]
* DAPK1 (101803493): death-associated protein kinase 1 [K08803; EC 2.7.11.1]
* BCL2L1 (101803720): bcl-2-like protein 1 [K04570]
* ZFYVE1 (101803776): zinc finger FYVE domain-containing protein 1 [K17603]
* VPS11 (101803855): vacuolar protein sorting-associated protein 11 homolog [K20179]
* RHEB (101803921): GTP-binding protein Rheb isoform X2 [K07208]
* NRBF2 (101804076): nuclear receptor-binding factor 2 [K21246]
* VPS18 (101804419): vacuolar protein sorting-associated protein 18 homolog [K20181]
* AKT3 (101804556): RAC-gamma serine/threonine-protein kinase isoform X2 [K04456; EC 2.7.11.1]
* IRS2 (101804723): insulin receptor substrate 2 isoform X1 [K07187]
* NRAS (101804733): LOW QUALITY PROTEIN: GTPase NRas [K07828]
* PRKCQ (101804738): protein kinase C theta type [K18052; EC 2.7.11.13]
* TSC2 (101804966): tuberin isoform X5 [K07207]
* MAPK10 (106014314): mitogen-activated protein kinase 10 isoform X1 [K04440; EC 2.7.11.24]
* TP53INP2 (106016621): tumor protein p53-inducible nuclear protein 2 isoform X1 [K21247]
* GABARAPL2 (106019872): gamma-aminobutyric acid receptor-associated protein-like 2 [K08341]
* BCL2 (110352991): apoptosis regulator Bcl-2 isoform X1 [K02161]
* 113839605: procathepsin L-like isoform X1 [K01365; EC 3.4.22.15]
* 113839793: ras-related protein Rab-39A-like [K07925]
* 113839860: microtubule-associated proteins 1A/1B light chain 3C-like [K10435]
* 113841014: cysteine protease ATG4A-like [K08342; EC 3.4.22.-]
* 113841191: cysteine protease ATG4A-like [K08342; EC 3.4.22.-]
* ATG4A (113841783): cysteine protease ATG4A [K08342; EC 3.4.22.-]
* 113841799: cysteine protease ATG4A-like [K08342; EC 3.4.22.-]
* WIPI1 (119713123): WD repeat domain phosphoinositide-interacting protein 1 [K17908]
* RPTOR (119713155): LOW QUALITY PROTEIN: regulatory-associated protein of mTOR [K07204]
* MAP2K2 (119714201): dual specificity mitogen-activated protein kinase kinase 2 isoform X1 [K04369; EC 2.7.12.2]
* UBA52 (119714222): ubiquitin-60S ribosomal protein L40 [K02927]
* 119715366: cysteine protease ATG4A-like [K08342; EC 3.4.22.-]
* ATG9B (119715727): LOW QUALITY PROTEIN: autophagy-related protein 9A-like [K17907]
* RPS6KB2 (119717128): ribosomal protein S6 kinase beta-2 isoform X1 [K04688; EC 2.7.11.1]
* 119717908: LOW QUALITY PROTEIN: ras-related GTP-binding protein A-like [K16185]
* IGBP1 (119717915): immunoglobulin-binding protein 1 isoform X1 [K17606]

## Compounds on the reference map, across all species
GDP; GTP; Phosphatidylethanolamine; 1-Phosphatidyl-D-myo-inositol; 1-Phosphatidyl-1D-myo-inositol 3-phosphate; Phosphatidylinositol-3,4,5-trisphosphate

## Related pathways
* MAPK signaling pathway; Protein processing in endoplasmic reticulum; Lysosome; mTOR signaling pathway; Insulin signaling pathway
